Lipid metabolism > fatty acid metabolism > citrate shuttle > cytosolic NADP-dependent malic enzyme
Marchantia polymorpha, MapMan bin assignment (MapMan store resource 538)

Identifier: 5.1.1.4
Parent bin: Lipid metabolism > fatty acid metabolism > citrate shuttle

Genes assigned to this bin (4):
mapoly0003s0094, mapoly0024s0126, mapoly0051s0068, mapoly0169s0005
